Glutathione biosynthesis in Massilia oculi

Class: Sulfur metabolism. Proteins placed by automatic annotation (unreviewed entries).

Sub-pathway: glutathione from L-cysteine and L-glutamate
Step 1 of 2: glutamate--cysteine ligase (EC 6.3.2.2). Genes: gshA (DIR46_13350, A0A2S2DJ16)
  L-cysteine + L-glutamate + ATP = gamma-L-glutamyl-L-cysteine + ADP + phosphate + H(+) [RHEA:13285]
Step 2 of 2: glutathione synthase (EC 6.3.2.3). Genes: gshB (DIR46_10090, A0A2S2DHD7)
  gamma-L-glutamyl-L-cysteine + glycine + ATP = glutathione + ADP + phosphate + H(+) [RHEA:13557]
